Organism: Pseudidiomarina tainanensis. Proteins placed by automatic annotation (unreviewed entries).

Sub-pathway: L-homoserine from L-aspartate
Step 1 of 3: aspartate kinase (EC 2.7.2.4); homoserine dehydrogenase (EC 1.1.1.3). Genes: SAMN04488070_1641 (A0A1I6HA36), DET45_1148 (A0A317Q5D7)
  L-aspartate + ATP = 4-phospho-L-aspartate + ADP [RHEA:23776]
  L-homoserine + NAD(+) = L-aspartate 4-semialdehyde + NADH + H(+) [RHEA:15757]
  L-homoserine + NADP(+) = L-aspartate 4-semialdehyde + NADPH + H(+) [RHEA:15761]
Step 2 of 3: aspartate-semialdehyde dehydrogenase (EC 1.2.1.11). Genes: asd (SAMN04488070_0984, A0A1I6GN27), asd (DET45_101215, A0A317QBN5)
  L-aspartate 4-semialdehyde + phosphate + NADP(+) = 4-phospho-L-aspartate + NADPH + H(+) [RHEA:24284]
Step 3 of 3: homoserine dehydrogenase (EC 1.1.1.3). Genes: SAMN04488070_1512 (A0A1I6H6D3), DET45_104104 (A0A317QBS3)
  L-homoserine + NAD(+) = L-aspartate 4-semialdehyde + NADH + H(+) [RHEA:15757]
  L-homoserine + NADP(+) = L-aspartate 4-semialdehyde + NADPH + H(+) [RHEA:15761]

Pathway: L-methionine biosynthesis via de novo pathway (amino-acid biosynthesis) in Pseudidiomarina tainanensis.
